MapMan bin: RNA biosynthesis > transcriptional regulation > MYB  transcription factor superfamily > transcription factor (MYB)
Species: Amborella trichopoda
Database: MapMan bin assignment (PLAZA 5.0)
Identifier: 15.5.2.1
Parent bin: RNA biosynthesis > transcriptional regulation > MYB  transcription factor superfamily

Genes assigned to this bin (58):
- ATR1126G004
- ATR0693G445
- ATR0580G420
- ATR0680G325
- ATR0681G337
- ATR1154G003
- ATR0598G189
- ATR0564G246
- ATR0693G100
- ATR0824G059
- ATR0598G062
- ATR0598G111
- ATR0737G145
- ATR0737G158
- ATR0564G001
- ATR1125G019
- ATR0737G109
- ATR0787G088
- ATR1102G041
- ATR0564G482
- ATR0016G017
- ATR0138G006
- ATR0661G413
- ATR0772G076
- ATR0794G027
- ATR0033G001
- ATR0001G044
- ATR0705G026
- ATR0559G164
- ATR0807G158
- ATR0782G224
- ATR0737G118
- ATR0691G063
- ATR0686G222
- ATR0712G156
- ATR0763G234
- ATR0829G138
- ATR1091G030
- ATR0598G349
- ATR0598G130
- ATR0691G274
- ATR0796G091
- ATR0763G288
- ATR0580G069
- ATR0605G165
- ATR0068G006
- ATR0661G267
- ATR0618G167
- ATR0057G084
- ATR0789G101
- ATR0598G115
- ATR0680G130
- ATR0315G054
- ATR0598G001
- ATR0564G017
- ATR0112G001
- ATR0807G233
- ATR0782G218
